Organism: Rhodomicrobium vannielii ATCC 17100. Proteins placed by automatic annotation (unreviewed entries).

Member: anhydro-N-acetylmuramic acid kinase (EC 2.7.1.170). Genes: anmK (Rvan_0073, E3I509)
  1,6-anhydro-N-acetyl-beta-muramate + ATP + H2O = N-acetyl-D-muramate 6-phosphate + ADP + H(+) [RHEA:24952]

Pathway: peptidoglycan recycling (cell wall biogenesis) in Rhodomicrobium vannielii ATCC 17100.
